# Protein homeostasis > protein quality control > Hsp90 chaperone system > chaperone (Hsp90)

Organism: Triticum turgidum
Source: MapMan bin assignment (PLAZA 5.0)

Genes assigned to this bin (12):
TRITD2Bv1G010840, TRITD3Bv1G018960, TRITD5Av1G058920, TRITD5Av1G149830, TRITD5Av1G154160, TRITD5Av1G157760, TRITD5Bv1G052150, TRITD5Bv1G142670, TRITD5Bv1G146740, TRITD7Av1G089150, TRITD7Av1G270370, TRITD7Bv1G071080

Identifier: 19.1.6.1
Parent bin: Protein homeostasis > protein quality control > Hsp90 chaperone system
